Organism: Plasmodium vinckei petteri. Proteins placed by automatic annotation (unreviewed entries).

Sub-pathway: 7,8-dihydroneopterin triphosphate from GTP
Step 1 of 1: GTP cyclohydrolase I (EC 3.5.4.16). Genes: PVPCR_1404200 (W7ARH4)
  GTP + H2O = 7,8-dihydroneopterin 3'-triphosphate + formate + H(+) [RHEA:17473]

Pathway: 7,8-dihydroneopterin triphosphate biosynthesis (cofactor biosynthesis) in Plasmodium vinckei petteri.
